# DNA damage response > nucleotide excision repair (NER) > multi-functional TFIIh complex > CAK kinase module > cyclin subunit

Organism: Micromonas commoda
Source: MapMan bin assignment (PLAZA 5.0)

Genes assigned to this bin (1):
- MCO06G045

Identifier: 14.6.3.1.2
Parent bin: DNA damage response > nucleotide excision repair (NER) > multi-functional TFIIh complex > CAK kinase module
